EMBL GEMs Halarsenatibacter silvermanii SLAS 1: Glycerolipid metabolism
Organism: Halarsenatibacter silvermanii SLAS 1
3 reactions and 3 genes.
The model file names no subsystems; reactions are grouped by the subsystem or pathway that their identifiers have in BiGG, VMH, KEGG or MetaCyc, so a group may be only a fragment of its pathway.

1. Alcohol dehydrogenase  glycerol  NADP (ALCD19y), EC 1.1.1.72
   D-Glyceraldehyde + H+ + Nicotinamide adenine dinucleotide phosphate - reduced → Glycerol + Nicotinamide adenine dinucleotide phosphate  (cytosol)
   Genes: WP_089762263.1

2. Dihydroxyacetone kinase (DHAK), EC 2.7.1.29
   ATP + Dihydroxyacetone → ADP + Dihydroxyacetone phosphate + H+  (cytosol)
   Genes: WP_089762409.1

3. D-Glyceraldehyde dehydrogenase (GLYALDDr), EC 1.2.1.3
   D-Glyceraldehyde + H2O + Nicotinamide adenine dinucleotide → (R)-Glycerate + 2 H+ + Nicotinamide adenine dinucleotide - reduced  (cytosol)
   Genes: WP_089760387.1

Genes: WP_089762263.1, WP_089762409.1, WP_089760387.1